Protein homeostasis > ubiquitin-proteasome system > N-degron pathways > Pro/N-degron pathway > GID ubiquitination complex
Aquilegia oxysepala, MapMan bin assignment (PLAZA 5.0)

Identifier: 19.2.1.3.1
Parent bin: Protein homeostasis > ubiquitin-proteasome system > N-degron pathways > Pro/N-degron pathway
Child terms with annotated genes: Protein homeostasis > ubiquitin-proteasome system > N-degron pathways > Pro/N-degron pathway > GID ubiquitination complex > component RanBPM/GID1 (1); Protein homeostasis > ubiquitin-proteasome system > N-degron pathways > Pro/N-degron pathway > GID ubiquitination complex > ubiquitin ligase component GID2 (1); Protein homeostasis > ubiquitin-proteasome system > N-degron pathways > Pro/N-degron pathway > GID ubiquitination complex > ubiquitin-conjugating component GID3 (2); Protein homeostasis > ubiquitin-proteasome system > N-degron pathways > Pro/N-degron pathway > GID ubiquitination complex > N-recognin component GID4/GID10 (1); Protein homeostasis > ubiquitin-proteasome system > N-degron pathways > Pro/N-degron pathway > GID ubiquitination complex > component GID5 (1); Protein homeostasis > ubiquitin-proteasome system > N-degron pathways > Pro/N-degron pathway > GID ubiquitination complex > deubiquitinase component (GID6/UBP14) (2); Protein homeostasis > ubiquitin-proteasome system > N-degron pathways > Pro/N-degron pathway > GID ubiquitination complex > component GID7 (3); Protein homeostasis > ubiquitin-proteasome system > N-degron pathways > Pro/N-degron pathway > GID ubiquitination complex > component GID8 (1); Protein homeostasis > ubiquitin-proteasome system > N-degron pathways > Pro/N-degron pathway > GID ubiquitination complex > component GID9 (1)

Protein homeostasis > ubiquitin-proteasome system > N-degron pathways > Pro/N-degron pathway > GID ubiquitination complex > component RanBPM/GID1 (1):
Aqoxy5G02955

Protein homeostasis > ubiquitin-proteasome system > N-degron pathways > Pro/N-degron pathway > GID ubiquitination complex > ubiquitin ligase component GID2 (1):
Aqoxy4G02671

Protein homeostasis > ubiquitin-proteasome system > N-degron pathways > Pro/N-degron pathway > GID ubiquitination complex > ubiquitin-conjugating component GID3 (2):
Aqoxy4G03117, Aqoxy7G00266

Protein homeostasis > ubiquitin-proteasome system > N-degron pathways > Pro/N-degron pathway > GID ubiquitination complex > N-recognin component GID4/GID10 (1):
Aqoxy1G00876

Protein homeostasis > ubiquitin-proteasome system > N-degron pathways > Pro/N-degron pathway > GID ubiquitination complex > component GID5 (1):
Aqoxy2G00130

Protein homeostasis > ubiquitin-proteasome system > N-degron pathways > Pro/N-degron pathway > GID ubiquitination complex > deubiquitinase component (GID6/UBP14) (2):
Aqoxy1G03944, Aqoxy5G02435

Protein homeostasis > ubiquitin-proteasome system > N-degron pathways > Pro/N-degron pathway > GID ubiquitination complex > component GID7 (3):
Aqoxy2G03372, Aqoxy4G00048, Aqoxy5G00085

Protein homeostasis > ubiquitin-proteasome system > N-degron pathways > Pro/N-degron pathway > GID ubiquitination complex > component GID8 (1):
Aqoxy1G01215

Protein homeostasis > ubiquitin-proteasome system > N-degron pathways > Pro/N-degron pathway > GID ubiquitination complex > component GID9 (1):
Aqoxy4G03100
